Organism: Sorghum bicolor
Source: MapMan bin assignment (PLAZA 5.0)

Genes assigned to this bin (4):
LOC8057670, LOC8065453, LOC8068534, LOC8082694

MapMan bin: Multi-process regulation > phosphatidylinositol and inositol phosphate system > degradation > SAC phosphoinositide phosphatase activities > SAC-group-I phosphoinositide 3,5-phosphatase
Identifier: 27.5.2.7.1
Parent bin: Multi-process regulation > phosphatidylinositol and inositol phosphate system > degradation > SAC phosphoinositide phosphatase activities
